A KEGG organism pathway
Organism: Sulfuricurvum kujiense (Prokaryotes > Bacteria > Campylobacterota > Sulfuricurvum)
Projected from a reference pathway through KEGG orthologs, so not all of it need apply to this organism.
Only part of this genome's gene assignments is listed here.

[Reaction sequence 1]
1. L-Aspartate => 4-Phospho-L-aspartate. ATP + L-Aspartate <=> ADP + 4-Phospho-L-aspartate (R00480, EC 2.7.2.4). Catalysed by aspartate kinase: Sulku_0602.
2. 4-Phospho-L-aspartate => L-Aspartate 4-semialdehyde. L-Aspartate 4-semialdehyde + Orthophosphate + NADP+ <=> 4-Phospho-L-aspartate + NADPH + H+ (R02291, EC 1.2.1.11). Catalysed by aspartate-semialdehyde dehydrogenase: Sulku_2087.
3. L-Aspartate 4-semialdehyde <=> L-Homoserine. L-Homoserine + NAD+ <=> L-Aspartate 4-semialdehyde + NADH + H+ (R01773, EC 1.1.1.3). Catalysed by homoserine dehydrogenase: Sulku_2298. Alternatively: L-Homoserine + NADP+ <=> L-Aspartate 4-semialdehyde + NADPH + H+ (R01775, EC 1.1.1.3). Catalysed by homoserine dehydrogenase: Sulku_2298.
4. L-Homoserine => O-Phospho-L-homoserine. ATP + L-Homoserine <=> ADP + O-Phospho-L-homoserine (R01771, EC 2.7.1.39). Catalysed by homoserine kinase: Sulku_0458; homoserine kinase type II: Sulku_0028.
5. O-Phospho-L-homoserine => L-Threonine. O-Phospho-L-homoserine + H2O <=> L-Threonine + Orthophosphate (R01466, EC 4.2.3.1). Catalysed by threonine synthase: Sulku_1019.

[Reaction sequence 2 (genes listed for only part of it)]
1. 3-Phospho-D-glycerate <=> 3-Phosphonooxypyruvate. 3-Phospho-D-glycerate + NAD+ <=> 3-Phosphonooxypyruvate + NADH + H+ (R01513, EC 1.1.1.95). Catalysed by D-3-phosphoglycerate dehydrogenase / 2-oxoglutarate reductase: Sulku_0886.
2. 3-Phosphonooxypyruvate <=> O-Phospho-L-serine. Reaction R04173.
3. O-Phospho-L-serine => L-Serine. O-Phospho-L-serine + H2O <=> L-Serine + Orthophosphate (R00582, EC 3.1.3.3). Catalysed by phosphoserine phosphatase: Sulku_1886.

[Further reactions]
- Glycine <=> L-Serine. 5,10-Methylenetetrahydrofolate + Glycine + H2O <=> Tetrahydrofolate + L-Serine (R00945, EC 2.1.2.1). Catalysed by glycine hydroxymethyltransferase: Sulku_1163, Sulku_2669.
- L-Serine => Pyruvate. L-Serine <=> Pyruvate + Ammonia (R00220, EC 4.3.1.19). Catalysed by threonine dehydratase: Sulku_1439.
- L-Threonine => 2-Oxobutanoate. L-Threonine <=> 2-Oxobutanoate + Ammonia (R00996, EC 4.3.1.19). Catalysed by threonine dehydratase: Sulku_1439.
- L-Serine => Phosphatidylserine. CDP-diacylglycerol + L-Serine <=> CMP + Phosphatidylserine (R01800, EC 2.7.8.8). Catalysed by CDP-diacylglycerol---serine O-phosphatidyltransferase: Sulku_0550, Sulku_1891.
- L-Serine => L-Tryptophan. L-Serine + Indoleglycerol phosphate <=> L-Tryptophan + D-Glyceraldehyde 3-phosphate + H2O (R02722, EC 4.2.1.20). Catalysed by tryptophan synthase alpha chain: Sulku_1983; tryptophan synthase beta chain: Sulku_1566.
- 2-Phospho-D-glycerate <=> 3-Phospho-D-glycerate (R01518, EC 5.4.2.12). Catalysed by 2,3-bisphosphoglycerate-independent phosphoglycerate mutase: Sulku_0362.

The pathway described above: Glycine, serine and threonine metabolism - Sulfuricurvum kujiense
KEGG pathway sku00260
Class: Metabolism > Amino acid metabolism

[Modules complete in this genome]
- Threonine biosynthesis, aspartate => homoserine => threonine (M00018)
